Organism: Hyphomonas beringensis. Proteins placed by automatic annotation (unreviewed entries).

Sub-pathway: L-alanine and anthranilate from L-kynurenine
Step 1 of 1: kynureninase (EC 3.7.1.3). Genes: HY29_12910 (A0A062UE03)
  3-hydroxy-L-kynurenine + H2O = 3-hydroxyanthranilate + L-alanine + H(+) [RHEA:25143]
  L-kynurenine + H2O = anthranilate + L-alanine + H(+) [RHEA:16813]

Pathway: L-kynurenine degradation (amino-acid degradation) in Hyphomonas beringensis.
